Purine salvage in Candidatus Nitrosocosmicus oleophilus MY3

Genome GCF_000802205.1 (Nitrososphaerota); 3 of 5 orthologous groups present.

- XapA, Purine nucleoside phosphorylase (COG0005; EC 2.4.2.1): NMY3_RS14715 (WP_196816564.1, 268 aa)
  (1) a purine D-ribonucleoside + phosphate = a purine nucleobase + alpha-D-ribose 1-phosphate. (2) a purine 2'-deoxy-D-ribonucleoside + phosphate = a purine nucleobase + 2-deoxy-alpha-D-ribose 1-phosphate
- Apt, Adenine/guanine phosphoribosyltransferases (COG0503; EC 2.4.2.7): NMY3_RS14720 (WP_196816565.1, 177 aa)
  AMP + diphosphate = 5-phospho-alpha-D-ribose 1-diphosphate + adenine
- Hpt1, Hypoxanthine phosphoribosyltransferase (COG2236; EC  2.4.2.8;EC 2.4.2.22): NMY3_RS07420 (WP_196818273.1, 160 aa)
  IMP + diphosphate = hypoxanthine + 5-phospho-alpha-D-ribose 1-diphosphate; XMP + diphosphate = xanthine + 5-phospho-alpha-D-ribose 1-diphosphate
Not found in this genome: DeoD (COG0813), HptA (COG0634)
